Organism: Paracoccus homiensis. Proteins placed by automatic annotation (unreviewed entries).

Member: 3-hydroxyacyl-CoA dehydrogenase (EC 1.1.1.35). Genes: SAMN04489858_104298 (A0A1I0DTN1), SAMN04489858_10555 (A0A1I0EBP6), SAMN04489858_11015 (A0A1I0H4T7)
  a (3S)-3-hydroxyacyl-CoA + NAD(+) = a 3-oxoacyl-CoA + NADH + H(+) [RHEA:22432]

Pathway: fatty acid beta-oxidation (lipid metabolism) in Paracoccus homiensis.
